One subsystem of Aeromonadaceae.ensembl (danielriosgarza/NutritionOrNature), a genome-scale metabolic model of Aeromonas cavernicola: 3 reactions and 2 genes.
The model file names no subsystems; reactions are grouped by the subsystem or pathway that their identifiers have in BiGG, VMH, KEGG or MetaCyc, so a group may be only a fragment of its pathway.

1. alanine racemase, EC 5.1.1.1
   L-Alanine ⇌ D-Alanine  (cytosol)
   Genes: 1006623.3.peg.352

2. D-AlanineD-Alanine ligase (ADP-forming), EC 6.3.2.4
   ATP + 2 D-Alanine → Ala-Ala + H+ + Phosphate + ADP  (cytosol)

3. D-Alanine:2-oxoglutarate aminotransferase, EC 2.6.1.21
   D-Alanine + 2-Oxoglutarate ⇌ D-Glutamate + Pyruvate  (cytosol)
   Genes: 1283284.3.peg.2177

Genes: 1006623.3.peg.352, 1283284.3.peg.2177

Subsystem: D-Alanine metabolism